MapMan bin: Multi-process regulation > circadian clock system > evening element regulation > Evening Complex (EC) > component ELF4
Species: Manihot esculenta
Database: MapMan bin assignment (MapMan store resource 540)
Identifier: 27.1.6.3.3
Parent bin: Multi-process regulation > circadian clock system > evening element regulation > Evening Complex (EC)

Genes assigned to this bin (6):
LOC110618592 LOC110624484 LOC110610799 LOC110614021 LOC110603080 LOC110626728
